Organism: Paenacidovorax monticola KACC 19171, genome GCF_014489595.1 (Betaproteobacteria); 10 of 12 orthologous groups of one pathway present.

- ModA, ABC-type molybdate transport system, periplasmic component (COG0725): H9L24_RS06110 (WP_246483628.1, 228 aa), H9L24_RS21550 (WP_187736341.1, 256 aa)
- ModB, ABC-type molybdate transport system, permease component (COG4149): H9L24_RS21545 (WP_187736340.1, 225 aa)
- MoaC, Molybdenum cofactor biosynthesis enzyme MoaC (COG0315; EC 4.6.1.17): H9L24_RS16675 (WP_187735596.1, 157 aa)
  (8S)-3',8-cyclo-7,8-dihydroguanosine 5'-triphosphate = cyclic pyranopterin phosphate + diphosphate
- MoaE, Molybdopterin synthase catalytic subunit MoaE (COG0314; EC 2.8.1.12): H9L24_RS09275 (WP_187737898.1, 160 aa)
  2 [molybdopterin-synthase sulfur-carrier protein]-C-terminal-Gly-aminoethanethioate + cyclic pyranopterin phosphate + H2O = molybdopterin + 2 [molybdopterin-synthase sulfur-carrier protein]-C-terminal Gly-Gly + 2 H(+)
- MoaD, Molybdopterin synthase sulfur carrier subunit MoaD (COG1977; EC 2.8.1.12): H9L24_RS09300 (WP_187737901.1, 83 aa)
  2 [molybdopterin-synthase sulfur-carrier protein]-C-terminal-Gly-aminoethanethioate + cyclic pyranopterin phosphate + H2O = molybdopterin + 2 [molybdopterin-synthase sulfur-carrier protein]-C-terminal Gly-Gly + 2 H(+)
- MobA, Molybdopterin-guanine dinucleotide biosynthesis protein A (COG0746; EC 2.7.7.77): H9L24_RS01370 (WP_187736671.1, 207 aa)
  Mo-molybdopterin + GTP + H(+) = Mo-molybdopterin guanine dinucleotide + diphosphate
- MobB, Molybdopterin-guanine dinucleotide biosynthesis adapter protein (COG1763): H9L24_RS09310 (WP_187737903.1, 189 aa)
- ThiF, Molybdopterin biosynthesis adenylyltransferase (COG0476; EC 2.7.7.80): H9L24_RS11070 (WP_187734720.1, 252 aa)
  [molybdopterin-synthase sulfur-carrier protein]-C-terminal Gly-Gly + ATP + H(+) = [molybdopterin-synthase sulfur-carrier protein]-C-terminal Gly-Gly-AMP + diphosphate
- MoeA, Molybdopterin Mo-transferase (COG0303; EC 2.10.1.1): H9L24_RS01360 (WP_187736669.1, 428 aa), H9L24_RS09305 (WP_187737902.1, 406 aa)
  adenylyl-molybdopterin + molybdate = Mo-molybdopterin + AMP + H(+)
- MoaB, Molybdopterin adenylyltransferase MoaB/MogA (COG0521; EC 2.7.7.75): H9L24_RS21760 (WP_187736372.1, 191 aa)
  molybdopterin + ATP + H(+) = adenylyl-molybdopterin + diphosphate
Not found in this genome: ModC (COG4148), MoaA (COG2896)

Pathway or system: Molybdopterin biosynthesis.
